Organism: Bos taurus

Receptors in cell-cell communication lists:
ENO1 (Alpha-enolase): listed by ConnectomeDB2025; inferred from the human pair; PMID 29997113
LDLR (Low-density lipoprotein receptor): listed by ConnectomeDB2025; inferred from the human pair; PMID 11327878, 12031600
LRP2: listed by ConnectomeDB2025; inferred from the human pair; PMID 10330424
LRP6: listed by ConnectomeDB2025; inferred from the human pair; PMID 18948618
OLR1 (Oxidized low-density lipoprotein receptor 1): listed by ConnectomeDB2025; inferred from the human pair; PMID 9763524
SCARB1 (Scavenger receptor class B member 1): listed by ConnectomeDB2025; inferred from the human pair; PMID 23812625
TREM2: listed by ConnectomeDB2025; inferred from the human pair; PMID 27477018

Ligand: APOB